One subsystem of AGORA2 Brachyspira aalborgi PC3714II, a genome-scale metabolic model of Brachyspira aalborgi PC3714II, version 2.01: 11 reactions and 12 genes.

reaction | equation | compartment | EC | gene rule | PMID
NAD Kinase | ATP + NAD+ → ADP + H+ + NADP+ | cytosol | 2.7.1.23 | Brachyspira_aalborgi_PC3714II__.RAST.CDS.2363 | -
NAD kinase (dTTP) | dTTP + NAD+ → dTDP + H+ + NADP+ | cytosol | 2.7.1.23 | Brachyspira_aalborgi_PC3714II__.RAST.CDS.2363 | -
Purine-Nucleoside Phosphorylase | phosphate + N-Ribosylnicotinamide ⇌ H+ + Nicotinamide + alpha-D-Ribose 1-phosphate | cytosol | 2.4.2.-, 2.4.2.1 | Brachyspira_aalborgi_PC3714II__.RAST.CDS.1597 | -
nicotinamidase | H2O + Nicotinamide → Nicotinate + Ammonium | cytosol | 3.5.1.19 | Brachyspira_aalborgi_PC3714II__.RAST.CDS.1057 or Brachyspira_aalborgi_PC3714II__.RAST.CDS.2374 or Brachyspira_aalborgi_PC3714II__.RAST.CDS.1524 | -
NAPRTase | H+ + Nicotinate + 5-Phospho-alpha-D-ribose 1-diphosphate → Nicotinate D-ribonucleotide + Diphosphate | cytosol | 2.4.2.11 | Brachyspira_aalborgi_PC3714II__.RAST.CDS.1517 | -
Nicotinate-Nucleotide Adenylyltransferase | ATP + H+ + Nicotinate D-ribonucleotide → Deamino-NAD+ + Diphosphate | cytosol | 2.7.7.1, 2.7.7.18 | Brachyspira_aalborgi_PC3714II__.RAST.CDS.1204 | -
NAD synthase (nh3) | ATP + Deamino-NAD+ + Ammonium → AMP + H+ + NAD+ + Diphosphate | cytosol | 6.3.1.5, 6.3.5.1 | Brachyspira_aalborgi_PC3714II__.RAST.CDS.993 or Brachyspira_aalborgi_PC3714II__.RAST.CDS.153 | -
NAD Synthase (Glutamine-Hydrolysing) | ATP + Deamino-NAD+ + L-glutamine + H2O → AMP + L-glutamate + H+ + NAD+ + Diphosphate | cytosol | 6.3.5.1 | Brachyspira_aalborgi_PC3714II__.RAST.CDS.153 or Brachyspira_aalborgi_PC3714II__.RAST.CDS.993 | -
Nicotinate-nucleotide dimethylbenzimidazole phosphoribosyltransferase | 5,6-Dimethylbenzimidazole + Nicotinate D-ribonucleotide → N1-(5-Phospho-alpha-D-ribosyl)-5,6-dimethylbenzimidazole + H+ + Nicotinate | cytosol | 2.4.2.21 | - | -
nucleotide phosphatase | H+ + Nicotinate + alpha-D-Ribose 1-phosphate ⇌ Nicotinate D-ribonucleoside + phosphate | cytosol | 2.4.2.1 | Brachyspira_aalborgi_PC3714II__.RAST.CDS.1597 | -
Nicotinate D-Ribonucleotide Phosphohydrolase | H2O + Nicotinate D-ribonucleotide → Nicotinate D-ribonucleoside + phosphate | cytosol | 3.1.3.-, 3.1.3.5 | Brachyspira_aalborgi_PC3714II__.RAST.CDS.451 or Brachyspira_aalborgi_PC3714II__.RAST.CDS.1396 or Brachyspira_aalborgi_PC3714II__.RAST.CDS.450 | -

Subsystem: NAD metabolism